Organism: Acer truncatum
Source: MapMan bin assignment (PLAZA 5.0)

Genes assigned to this bin (3):
- Atru.chr9.1155
- Atru.chr12.2331
- Atru.chr5.86

MapMan bin: Protein modification > phosphorylation > CMGC protein kinase superfamily > CK-II protein kinase heterodimer > regulatory subunit beta
Identifier: 18.4.3.9.2
Parent bin: Protein modification > phosphorylation > CMGC protein kinase superfamily > CK-II protein kinase heterodimer
